# Integrated stress response (ISR) signaling pathway - Microvirga sp. 17 mud 1-3
KEGG pathway miv04156
Organism: Microvirga sp. 17 mud 1-3 (Prokaryotes > Bacteria > Alphaproteobacteria > Microvirga)
Derived from the reference map by orthology, which does not show that the pathway is active here.
Class: Cellular Processes > Cell growth and death

Genes
- C4E04_04625: tRNA-Met [K14230]
- C4E04_05995: tRNA-Met [K14230]
- C4E04_16775: tRNA-Met [K14230]
- C4E04_17755: tRNA-Met [K14230]
- C4E04_18045: tRNA-Met [K14230]
- C4E04_16050: molecular chaperone DnaK [K04043]
- groL (C4E04_03950): chaperonin GroEL [K04077; EC 5.6.1.7]
- C4E04_02620: gamma-glutamylcyclotransferase [K07232; EC 4.3.2.7]
